Organism: Helianthus annuus
Source: MapMan bin assignment (PLAZA 5.0)

Component RAD3/XPD (2):
HanXRQChr04g0127651, HanXRQChr10g0282751

Component SSL1 (1):
HanXRQChr02g0055911

Component SSL2/XPB (2):
HanXRQChr06g0165951, HanXRQChr17g0533461

Component TFB1 (1):
HanXRQChr05g0160211

Component TFB2 (1):
HanXRQChr17g0560221

Component TFB4 (2):
HanXRQChr02g0053121, HanXRQChr16g0532671

Component TFB5 (1):
HanXRQChr02g0046221

MapMan bin: RNA biosynthesis > RNA polymerase II-dependent transcription > transcription initiation > TFIIh basal transcription factor complex > core module
Identifier: 15.3.3.5.1
Parent bin: RNA biosynthesis > RNA polymerase II-dependent transcription > transcription initiation > TFIIh basal transcription factor complex
Child terms with annotated genes: RNA biosynthesis > RNA polymerase II-dependent transcription > transcription initiation > TFIIh basal transcription factor complex > core module > component RAD3/XPD (2); RNA biosynthesis > RNA polymerase II-dependent transcription > transcription initiation > TFIIh basal transcription factor complex > core module > component SSL1 (1); RNA biosynthesis > RNA polymerase II-dependent transcription > transcription initiation > TFIIh basal transcription factor complex > core module > component SSL2/XPB (2); RNA biosynthesis > RNA polymerase II-dependent transcription > transcription initiation > TFIIh basal transcription factor complex > core module > component TFB1 (1); RNA biosynthesis > RNA polymerase II-dependent transcription > transcription initiation > TFIIh basal transcription factor complex > core module > component TFB2 (1); RNA biosynthesis > RNA polymerase II-dependent transcription > transcription initiation > TFIIh basal transcription factor complex > core module > component TFB4 (2); RNA biosynthesis > RNA polymerase II-dependent transcription > transcription initiation > TFIIh basal transcription factor complex > core module > component TFB5 (1)
